Ether lipid metabolism - Billgrantia tianxiuensis
KEGG pathway htx00565
Organism: Billgrantia tianxiuensis (Prokaryotes > Bacteria > other Gammaproteobacteria > Billgrantia)
Derived from the reference map by orthology, which does not show that the pathway is active here.
Only part of this genome's gene assignments is listed here.
Class: Metabolism > Lipid metabolism

[Reactions]
O-1-Alk-1-enyl-2-acyl-sn-glycero-3-phosphoethanolamine => 1-(1-Alkenyl)-sn-glycero-3-phosphoethanolamine. O-1-Alk-1-enyl-2-acyl-sn-glycero-3-phosphoethanolamine + H2O <=> 1-(1-Alkenyl)-sn-glycero-3-phosphoethanolamine + Carboxylate (R07379, EC 3.1.1.4). Catalysed by phospholipase A1/A2: EKK97_08220.
1-Radyl-2-acyl-sn-glycero-3-phosphocholine => 1-Organyl-2-lyso-sn-glycero-3-phosphocholine. 1-Radyl-2-acyl-sn-glycero-3-phosphocholine + H2O <=> 1-Organyl-2-lyso-sn-glycero-3-phosphocholine + Carboxylate (R07387, EC 3.1.1.4). Catalysed by phospholipase A1/A2: EKK97_08220.
